Organism: Takifugu rubripes. Proteins placed by automatic annotation (unreviewed entries).

Member: tRNA (guanine(46)-N(7))-methyltransferase (EC 2.1.1.33). Genes: METTL1 (H2VDV7)
  guanosine(46) in tRNA + S-adenosyl-L-methionine = N(7)-methylguanosine(46) in tRNA + S-adenosyl-L-homocysteine [RHEA:42708]
Other members. Genes: wdr4 (H2RYB5)

Pathway: N(7)-methylguanine-tRNA biosynthesis (trna modification) in Takifugu rubripes.
